Pathway: Cysteine and methionine metabolism - Sphingomonas paludis CJ99
KEGG pathway spaf00270
Organism: Sphingomonas paludis CJ99 (Prokaryotes > Bacteria > Alphaproteobacteria > Sphingomonadales)
Genes are placed on KEGG's reference pathway by orthology. The organism may not use every step.
Only part of this genome's gene assignments is listed here.
Class: Metabolism > Amino acid metabolism

Reactions
  L-Methionine => S-Adenosyl-L-methionine. Orthophosphate + Diphosphate + S-Adenosyl-L-methionine <=> ATP + L-Methionine + H2O (R00177, EC 2.5.1.6). Catalysed by S-adenosylmethionine synthetase: metK (ACPVPU_12850).
  L-Cystathionine => L-Homocysteine. L-Cystathionine + H2O <=> L-Homocysteine + Ammonia + Pyruvate (R01286, EC 4.4.1.13). Catalysed by cysteine-S-conjugate beta-lyase: metC (ACPVPU_12125).
  L-Cysteine <=> Pyruvate. L-Cysteine + H2O <=> Hydrogen sulfide + Pyruvate + Ammonia (R00782, EC 4.4.1.13). Catalysed by cysteine-S-conjugate beta-lyase: metC.
  L-Cystine => Thiocysteine. L-Cystine + H2O <=> Pyruvate + Ammonia + Thiocysteine (R02408, EC 4.4.1.13). Catalysed by cysteine-S-conjugate beta-lyase: metC.
